L-serine biosynthesis in Saprospira grandis str. Lewin

Class: Amino-acid biosynthesis. Proteins placed by automatic annotation (unreviewed entries).

Sub-pathway: L-serine from 3-phospho-D-glycerate
Step 2 of 3: phosphoserine transaminase (EC 2.6.1.52). Genes: serC (SGRA_2476, H6L5I8)
  O-phospho-L-serine + 2-oxoglutarate = 3-phosphooxypyruvate + L-glutamate [RHEA:14329]
  4-(phosphooxy)-L-threonine + 2-oxoglutarate = (R)-3-hydroxy-2-oxo-4-phosphooxybutanoate + L-glutamate [RHEA:16573]
